Tricarboxylic acid cycle in Streptosporangium minutum

Class: Carbohydrate metabolism. Proteins placed by automatic annotation (unreviewed entries).

Sub-pathway: (S)-malate from fumarate
Step 1 of 1: fumarate hydratase (EC 4.2.1.2). Genes: aspA (CA984_30420, A0A243RE76)
  (S)-malate = fumarate + H2O [RHEA:12460]

Sub-pathway: isocitrate from oxaloacetate
Step 1 of 2: citrate synthase (unknown stereospecificity) (EC 2.3.3.16); citrate (Si)-synthase (EC 2.3.3.1). Genes: CA984_19470 (A0A243RK60)
  oxaloacetate + acetyl-CoA + H2O = citrate + CoA + H(+) [RHEA:16845]
Step 2 of 2: aconitate hydratase (EC 4.2.1.3). Genes: CA984_34250 (A0A243R9M5)
  citrate = D-threo-isocitrate [RHEA:10336]

Sub-pathway: succinyl-CoA from 2-oxoglutarate (dehydrogenase route)
Step 1 of 1: dihydrolipoyllysine-residue succinyltransferase (EC 2.3.1.61); oxoglutarate dehydrogenase (succinyl-transferring) (EC 1.2.4.2). Genes: CA984_02790 (A0A243RWI7)
  N(6)-[(R)-dihydrolipoyl]-L-lysyl-[protein] + succinyl-CoA = N(6)-[(R)-S(8)-succinyldihydrolipoyl]-L-lysyl-[protein] + CoA [RHEA:15213]
  N(6)-[(R)-lipoyl]-L-lysyl-[protein] + 2-oxoglutarate + H(+) = N(6)-[(R)-S(8)-succinyldihydrolipoyl]-L-lysyl-[protein] + CO2 [RHEA:12188]

Sub-pathway: succinate from succinyl-CoA (ligase route)
Step 1 of 1: succinate--CoA ligase (ADP-forming) (EC 6.2.1.5); succinate--CoA ligase (GDP-forming) (EC 6.2.1.4). Genes: sucD (CA984_19505, A0A243RJZ2), sucC (CA984_19510, A0A243RK08)
  succinate + ATP + CoA = succinyl-CoA + ADP + phosphate [RHEA:17661]
  GTP + succinate + CoA = succinyl-CoA + GDP + phosphate [RHEA:22120]

Not placed at a step:
Other members. Genes: CA984_18955 (A0A243RKH9)
